Glycerophospholipid metabolism in Thiomicrospira cyclica ALM1
Subsystem of EMBL GEMs Thiomicrospira cyclica ALM1, a genome-scale metabolic model of Thiomicrospira cyclica ALM1. It holds 101 reactions and 14 genes.
The model file names no subsystems; reactions are grouped by the subsystem or pathway that their identifiers have in BiGG, VMH, KEGG or MetaCyc, so a group may be only a fragment of its pathway.

1. 2-acyl-glycerophospho-ethanolamine acyltransferase (n-C12:0) (2AGPEAT120)
   2-Acyl-sn-glycero-3-phosphoethanolamine (n-C12:0) + ATP + Dodecanoate (n-C12:0) -> AMP + Phosphatidylethanolamine (didodecanoyl, n-C12:0) + Diphosphate  (cytosol)
   Genes: WP_013836162.1 or WP_013836163.1

2. 2-acyl-glycerophospho-ethanolamine acyltransferase (n-C14:0) (2AGPEAT140)
   2-Acyl-sn-glycero-3-phosphoethanolamine (n-C14:0) + ATP + Tetradecanoate (n-C14:0) -> AMP + Phosphatidylethanolamine (ditetradecanoyl, n-C14:0) + Diphosphate  (cytosol)
   Genes: WP_013836162.1 or WP_013836163.1

3. 2-acyl-glycerophospho-ethanolamine acyltransferase (n-C14:1) (2AGPEAT141)
   2-Acyl-sn-glycero-3-phosphoethanolamine (n-C14:1) + ATP + Tetradecenoate (n-C14:1) -> AMP + Phosphatidylethanolamine (ditetradec-7-enoyl, n-C14:1) + Diphosphate  (cytosol)
   Genes: WP_013836162.1 or WP_013836163.1

4. 2-acyl-glycerophospho-ethanolamine acyltransferase (n-C16:0) (2AGPEAT160), EC 2.3.1.40
   2-Acyl-sn-glycero-3-phosphoethanolamine (n-C16:0) + ATP + Hexadecanoate (n-C16:0) -> AMP + Phosphatidylethanolamine (dihexadecanoyl, n-C16:0) + Diphosphate  (cytosol)
   Genes: WP_013836162.1 or WP_013836163.1

5. 2-acyl-glycerophospho-ethanolamine acyltransferase (n-C18:0) (2AGPEAT180), EC 2.3.1.40
   2-Acyl-sn-glycero-3-phosphoethanolamine (n-C18:0) + ATP + Octadecanoate (n-C18:0) -> AMP + Phosphatidylethanolamine (dioctadecanoyl, n-C18:0) + Diphosphate  (cytosol)
   Genes: WP_013836162.1 or WP_013836163.1

6. 2-acyl-glycerophospho-glycerol acyltransferase (n-C14:0) (2AGPGAT140)
   2-Acyl-sn-glycero-3-phosphoglycerol (n-C14:0) + ATP + Tetradecanoate (n-C14:0) -> AMP + Phosphatidylglycerol (ditetradecanoyl, n-C14:0) + Diphosphate  (cytosol)
   Genes: WP_013836162.1 or WP_013836163.1

7. 2-acyl-glycerophospho-glycerol acyltransferase (n-C14:1) (2AGPGAT141)
   2-Acyl-sn-glycero-3-phosphoglycerol (n-C14:1) + ATP + Tetradecenoate (n-C14:1) -> AMP + Phosphatidylglycerol (ditetradec-7-enoyl, n-C14:1) + Diphosphate  (cytosol)
   Genes: WP_013836162.1 or WP_013836163.1

8. Acyl-(acyl carrier protein):phosphate acyltransferase (C12:0) (ACPPAT120)
   Dodecanoyl-ACP (n-C12:0ACP) + H+ + Phosphate -> Acyl carrier protein + Dodecanoly-phosphate (n-C12:0)  (cytosol)
   Genes: WP_006459324.1 and WP_013835689.1

9. Acyl-phosphate:glycerol-3-phosphate acyltransferase (C12:0) (APG3PAT120)
   Dodecanoly-phosphate (n-C12:0) + Glycerol 3-phosphate -> 1-dodecanoyl-sn-glycerol 3-phosphate + H+ + Phosphate  (cytosol)
   Genes: WP_013835901.1

10. 1-tetradecanoyl-sn-glycerol 3-phosphate O-acyltransferase (n-C12:0) (AGPAT120), EC 2.3.1.51
   1-dodecanoyl-sn-glycerol 3-phosphate + Dodecanoyl-ACP (n-C12:0ACP) -> Acyl carrier protein + 1,2-didodecanoyl-sn-glycerol 3-phosphate  (cytosol)

11. CDP-diacylglycerol synthetase (n-C12:0) (DASYN120), EC 2.7.7.41
   CTP + H+ + 1,2-didodecanoyl-sn-glycerol 3-phosphate -> CDP-1,2-didodecanoylglycerol + Diphosphate  (cytosol)
   Genes: WP_013835510.1

12. Phosphatidylglycerol synthase (n-C12:0) (PGSA120), EC 2.7.8.5
   CDP-1,2-didodecanoylglycerol + Glycerol 3-phosphate -> CMP + H+ + Phosphatidylglycerophosphate (didodecanoyl, n-C12:0)  (cytosol)
   Genes: WP_013835314.1

13. Phosphatidylglycerol phosphate phosphatase (n-C14:0) (PGPP120), EC 3.1.3.27
   H2O + Phosphatidylglycerophosphate (didodecanoyl, n-C12:0) -> Phosphatidylglycerol (didodecanoyl, n-C12:0) + Phosphate  (cytosol)
   Genes: WP_013835228.1

14. Phosphatidylserine syntase (n-C12:0) (PSSA120), EC 2.7.8.8
   CDP-1,2-didodecanoylglycerol + L-Serine -> CMP + H+ + Phosphatidylserine (didodecanoyl, n-C12:0)  (cytosol)
   Genes: WP_013834784.1

15. Phosphatidylserine decarboxylase (n-C12:0) (PSD120), EC 4.1.1.65
   H+ + Phosphatidylserine (didodecanoyl, n-C12:0) -> CO2 + Phosphatidylethanolamine (didodecanoyl, n-C12:0)  (cytosol)
   Genes: WP_013835226.1

16. Acyl-(acyl carrier protein):phosphate acyltransferase (C14:0) (ACPPAT140)
   H+ + Myristoyl-ACP (n-C14:0ACP) + Phosphate -> Acyl carrier protein + Tetradecanoyl-phosphate (n-C14:0)  (cytosol)
   Genes: WP_006459324.1 and WP_013835689.1

17. Acyl-phosphate:glycerol-3-phosphate acyltransferase (C14:0) (APG3PAT140)
   Glycerol 3-phosphate + Tetradecanoyl-phosphate (n-C14:0) -> 1-tetradecanoyl-sn-glycerol 3-phosphate + H+ + Phosphate  (cytosol)
   Genes: WP_013835901.1

18. 1-tetradecanoyl-sn-glycerol 3-phosphate O-acyltransferase (n-C14:0) (AGPAT140), EC 2.3.1.51
   1-tetradecanoyl-sn-glycerol 3-phosphate + Myristoyl-ACP (n-C14:0ACP) -> Acyl carrier protein + 1,2-ditetradecanoyl-sn-glycerol 3-phosphate  (cytosol)

19. Acyl-(acyl carrier protein):phosphate acyltransferase (C14:1) (ACPPAT141)
   H+ + Phosphate + Cis-tetradec-7-enoyl-[acyl-carrier protein] (n-C14:1) -> Acyl carrier protein + Tetradecanoyl-phosphate (n-C14:1)  (cytosol)
   Genes: WP_006459324.1 and WP_013835689.1

20. Acyl-phosphate:glycerol-3-phosphate acyltransferase (C14:1) (APG3PAT141)
   Glycerol 3-phosphate + Tetradecanoyl-phosphate (n-C14:1) -> 1-tetradec-7-enoyl-sn-glycerol 3-phosphate + H+ + Phosphate  (cytosol)
   Genes: WP_013835901.1

21. 1-tetradec-7-enoyl-sn-glycerol 3-phosphate O-acyltransferase (n-C14:1) (AGPAT141), EC 2.3.1.51
   1-tetradec-7-enoyl-sn-glycerol 3-phosphate + Cis-tetradec-7-enoyl-[acyl-carrier protein] (n-C14:1) -> Acyl carrier protein + 1,2-ditetradec-7-enoyl-sn-glycerol 3-phosphate  (cytosol)

22. Acyl-(acyl carrier protein):phosphate acyltransferase (C16:0) (ACPPAT160)
   H+ + Palmitoyl-ACP (n-C16:0ACP) + Phosphate -> Acyl carrier protein + Hexadecanoyl-phosphate (n-C16:0)  (cytosol)
   Genes: WP_006459324.1 and WP_013835689.1

23. Acyl-phosphate:glycerol-3-phosphate acyltransferase (C16:0) (APG3PAT160)
   Glycerol 3-phosphate + Hexadecanoyl-phosphate (n-C16:0) -> 1-hexadecanoyl-sn-glycerol 3-phosphate + H+ + Phosphate  (cytosol)
   Genes: WP_013835901.1

24. 1-hexadecanoyl-sn-glycerol 3-phosphate O-acyltransferase (n-C16:0) (AGPAT160), EC 2.3.1.51
   1-hexadecanoyl-sn-glycerol 3-phosphate + Palmitoyl-ACP (n-C16:0ACP) -> Acyl carrier protein + 1,2-dihexadecanoyl-sn-glycerol 3-phosphate  (cytosol)
   Genes: WP_013835727.1

25. CDP-diacylglycerol synthetase (n-C16:0) (DASYN160), EC 2.7.7.41
   CTP + H+ + 1,2-dihexadecanoyl-sn-glycerol 3-phosphate -> CDP-1,2-dihexadecanoylglycerol + Diphosphate  (cytosol)
   Genes: WP_013835510.1

26. Phosphatidylglycerol synthase (n-C16:0) (PGSA160), EC 2.7.8.5
   CDP-1,2-dihexadecanoylglycerol + Glycerol 3-phosphate -> CMP + H+ + Phosphatidylglycerophosphate (dihexadecanoyl, n-C16:0)  (cytosol)
   Genes: WP_013835314.1

27. Phosphatidylglycerol phosphate phosphatase (n-C16:0) (PGPP160), EC 3.1.3.27
   H2O + Phosphatidylglycerophosphate (dihexadecanoyl, n-C16:0) -> Phosphatidylglycerol (dihexadecanoyl, n-C16:0) + Phosphate  (cytosol)
   Genes: WP_013835228.1

28. Phosphatidylserine syntase (n-C16:0) (PSSA160), EC 2.7.8.8
   CDP-1,2-dihexadecanoylglycerol + L-Serine -> CMP + H+ + Phosphatidylserine (dihexadecanoyl, n-C16:0)  (cytosol)
   Genes: WP_013834784.1

29. Phosphatidylserine decarboxylase (n-C16:0) (PSD160), EC 4.1.1.65
   H+ + Phosphatidylserine (dihexadecanoyl, n-C16:0) -> CO2 + Phosphatidylethanolamine (dihexadecanoyl, n-C16:0)  (cytosol)
   Genes: WP_013835226.1

30. Acyl-(acyl carrier protein):phosphate acyltransferase (C16:1) (ACPPAT161)
   H+ + Cis-hexadec-9-enoyl-[acyl-carrier protein] (n-C16:1) + Phosphate -> Acyl carrier protein + Hexadecanoyl-phosphate (n-C16:1)  (cytosol)
   Genes: WP_006459324.1 and WP_013835689.1

31. Acyl-phosphate:glycerol-3-phosphate acyltransferase (C16:1) (APG3PAT161)
   Glycerol 3-phosphate + Hexadecanoyl-phosphate (n-C16:1) -> 1-hexadec-9-enoyl-sn-glycerol 3-phosphate + H+ + Phosphate  (cytosol)
   Genes: WP_013835901.1

32. 1-hexadec-7-enoyl-sn-glycerol 3-phosphate O-acyltransferase (n-C16:1) (AGPAT161), EC 2.3.1.51
   1-hexadec-9-enoyl-sn-glycerol 3-phosphate + Cis-hexadec-9-enoyl-[acyl-carrier protein] (n-C16:1) -> Acyl carrier protein + 1,2-dihexadec-9-enoyl-sn-glycerol 3-phosphate  (cytosol)

33. CDP-diacylglycerol synthetase (n-C16:1) (DASYN161), EC 2.7.7.41
   CTP + H+ + 1,2-dihexadec-9-enoyl-sn-glycerol 3-phosphate -> CDP-1,2-dihexadec-9-enoylglycerol + Diphosphate  (cytosol)
   Genes: WP_013835510.1

34. Phosphatidylglycerol synthase (n-C16:1) (PGSA161), EC 2.7.8.5
   CDP-1,2-dihexadec-9-enoylglycerol + Glycerol 3-phosphate -> CMP + H+ + Phosphatidylglycerophosphate (dihexadec-9-enoyl, n-C16:1)  (cytosol)
   Genes: WP_013835314.1

35. Phosphatidylglycerol phosphate phosphatase (n-C16:1) (PGPP161), EC 3.1.3.27
   H2O + Phosphatidylglycerophosphate (dihexadec-9-enoyl, n-C16:1) -> Phosphatidylglycerol (dihexadec-9-enoyl, n-C16:1) + Phosphate  (cytosol)
   Genes: WP_013835228.1

36. Phosphatidylserine syntase (n-C16:1) (PSSA161), EC 2.7.8.8
   CDP-1,2-dihexadec-9-enoylglycerol + L-Serine -> CMP + H+ + Phosphatidylserine (dihexadec-9-enoyl, n-C16:1)  (cytosol)
   Genes: WP_013834784.1

37. Phosphatidylserine decarboxylase (n-C16:1) (PSD161), EC 4.1.1.65
   H+ + Phosphatidylserine (dihexadec-9-enoyl, n-C16:1) -> CO2 + Phosphatidylethanolamine (dihexadec-9enoyl, n-C16:1)  (cytosol)
   Genes: WP_013835226.1

38. Acyl-(acyl carrier protein):phosphate acyltransferase (C18:0) (ACPPAT180)
   H+ + Octadecanoyl-ACP (n-C18:0ACP) + Phosphate -> Acyl carrier protein + Octadecanoyl-phosphate (n-C18:0)  (cytosol)
   Genes: WP_006459324.1 and WP_013835689.1

39. Acyl-phosphate:glycerol-3-phosphate acyltransferase (C18:0) (APG3PAT180)
   Glycerol 3-phosphate + Octadecanoyl-phosphate (n-C18:0) -> 1-octadecanoyl-sn-glycerol 3-phosphate + H+ + Phosphate  (cytosol)
   Genes: WP_013835901.1

40. 1-octadecanoyl-sn-glycerol 3-phosphate O-acyltransferase (n-C18:0) (AGPAT180), EC 2.3.1.51
   1-octadecanoyl-sn-glycerol 3-phosphate + Octadecanoyl-ACP (n-C18:0ACP) -> Acyl carrier protein + 1,2-dioctadecanoyl-sn-glycerol 3-phosphate  (cytosol)

41. CDP-diacylglycerol synthetase (n-C18:0) (DASYN180), EC 2.7.7.41
   CTP + H+ + 1,2-dioctadecanoyl-sn-glycerol 3-phosphate -> CDP-1,2-dioctadecanoylglycerol + Diphosphate  (cytosol)
   Genes: WP_013835510.1

42. Phosphatidylglycerol synthase (n-C18:0) (PGSA180), EC 2.7.8.5
   CDP-1,2-dioctadecanoylglycerol + Glycerol 3-phosphate -> CMP + H+ + Phosphatidylglycerophosphate (dioctadecanoyl, n-C18:0)  (cytosol)
   Genes: WP_013835314.1

43. Phosphatidylglycerol phosphate phosphatase (n-C18:0) (PGPP180), EC 3.1.3.27
   H2O + Phosphatidylglycerophosphate (dioctadecanoyl, n-C18:0) -> Phosphatidylglycerol (dioctadecanoyl, n-C18:0) + Phosphate  (cytosol)
   Genes: WP_013835228.1

44. Phosphatidylserine syntase (n-C18:0) (PSSA180), EC 2.7.8.8
   CDP-1,2-dioctadecanoylglycerol + L-Serine -> CMP + H+ + Phosphatidylserine (dioctadecanoyl, n-C18:0)  (cytosol)
   Genes: WP_013834784.1

45. Phosphatidylserine decarboxylase (n-C18:0) (PSD180), EC 4.1.1.65
   H+ + Phosphatidylserine (dioctadecanoyl, n-C18:0) -> CO2 + Phosphatidylethanolamine (dioctadecanoyl, n-C18:0)  (cytosol)
   Genes: WP_013835226.1

46. Acyl-(acyl carrier protein):phosphate acyltransferase (C18:1) (ACPPAT181)
   H+ + Cis-octadec-11-enoyl-[acyl-carrier protein] (n-C18:1) + Phosphate -> Acyl carrier protein + Octadecanoyl-phosphate (n-C18:1)  (cytosol)
   Genes: WP_006459324.1 and WP_013835689.1

47. Acyl-phosphate:glycerol-3-phosphate acyltransferase (C18:1) (APG3PAT181)
   Glycerol 3-phosphate + Octadecanoyl-phosphate (n-C18:1) -> 1-octadec-11-enoyl-sn-glycerol 3-phosphate + H+ + Phosphate  (cytosol)
   Genes: WP_013835901.1

48. 1-octadec-7-enoyl-sn-glycerol 3-phosphate O-acyltransferase (n-C18:1) (AGPAT181), EC 2.3.1.51
   1-octadec-11-enoyl-sn-glycerol 3-phosphate + Cis-octadec-11-enoyl-[acyl-carrier protein] (n-C18:1) -> Acyl carrier protein + 1,2-dioctadec-11-enoyl-sn-glycerol 3-phosphate  (cytosol)

49. CDP-diacylglycerol synthetase (n-C18:1) (DASYN181), EC 2.7.7.41
   CTP + H+ + 1,2-dioctadec-11-enoyl-sn-glycerol 3-phosphate -> CDP-1,2-dioctadec-11-enoylglycerol + Diphosphate  (cytosol)
   Genes: WP_013835510.1

50. Phosphatidylglycerol synthase (n-C18:1) (PGSA181), EC 2.7.8.5
   CDP-1,2-dioctadec-11-enoylglycerol + Glycerol 3-phosphate -> CMP + H+ + Phosphatidylglycerophosphate (dioctadec-11-enoyl, n-C18:1)  (cytosol)
   Genes: WP_013835314.1

51. Phosphatidylglycerol phosphate phosphatase (n-C18:1) (PGPP181), EC 3.1.3.27
   H2O + Phosphatidylglycerophosphate (dioctadec-11-enoyl, n-C18:1) -> Phosphatidylglycerol (dioctadec-11-enoyl, n-C18:1) + Phosphate  (cytosol)
   Genes: WP_013835228.1

52. Phosphatidylserine syntase (n-C18:1) (PSSA181), EC 2.7.8.8
   CDP-1,2-dioctadec-11-enoylglycerol + L-Serine -> CMP + H+ + Phosphatidylserine (dioctadec-11-enoyl, n-C18:1)  (cytosol)
   Genes: WP_013834784.1

53. Phosphatidylserine decarboxylase (n-C18:1) (PSD181), EC 4.1.1.65
   H+ + Phosphatidylserine (dioctadec-11-enoyl, n-C18:1) -> CO2 + Phosphatidylethanolamine (dioctadec-11-enoyl, n-C18:1)  (cytosol)
   Genes: WP_013835226.1

54. Glycerol-3-phosphate dehydrogenase (NADP) (G3PD2_1), EC 1.1.1.94
   Dihydroxyacetone phosphate + H+ + NADPH -> Glycerol 3-phosphate + NADP+  (cytosol)
   Genes: WP_013834818.1

55. Glycerophosphodiester phosphodiesterase (Glycerophosphoglycerol) (GPDDA4), EC 3.1.4.46
   Glycerophosphoglycerol + H2O -> Glycerol + Glycerol 3-phosphate + H+  (cytosol)
   Genes: WP_013835469.1

56. Lysophospholipase L2 (2-acylglycerophosphoethanolamine, n-C16:1) (LPLIPAL2E161)
   2-Acyl-sn-glycero-3-phosphoethanolamine (n-C16:1) + H2O -> Sn-Glycero-3-phosphoethanolamine + H+ + Hexadecenoate (n-C16:1)  (cytosol)

57. Glycerophosphodiester phosphodiesterase (Glycerophosphoethanolamine) (GPDDA2), EC 3.1.4.46
   Sn-Glycero-3-phosphoethanolamine + H2O -> Ethanolamine + Glycerol 3-phosphate + H+  (cytosol)
   Genes: WP_013835469.1

58. 2-acyl-glycerophospho-ethanolamine acyltransferase (n-C16:1) (2AGPEAT161)
   2-Acyl-sn-glycero-3-phosphoethanolamine (n-C16:1) + ATP + Hexadecenoate (n-C16:1) -> AMP + Phosphatidylethanolamine (dihexadec-9enoyl, n-C16:1) + Diphosphate  (cytosol)
   Genes: WP_013836162.1 or WP_013836163.1

59. Phosphatidylglycerol phosphate phosphatase (periplasm, n-C14:0) (PGPP120pp), EC 3.1.3.27
   H2O + Phosphatidylglycerophosphate (didodecanoyl, n-C12:0) -> Phosphatidylglycerol (didodecanoyl, n-C12:0) + Phosphate  (periplasm)
   Genes: WP_013835228.1

60. Phospholipase A2 (phosphatidylglycerol, n-C12:0) (periplasm) (PLIPA2G120pp)
   H2O + Phosphatidylglycerol (didodecanoyl, n-C12:0) -> 1-Acyl-sn-glycero-3-phosphoglycerol (n-C12:0) + Dodecanoate (n-C12:0) + H+  (periplasm)

61. Lysophospholipase L1 (2-acylglycerophosphoglycerol, n-C12:0) (periplasm) (LPLIPAL1G120pp)
   1-Acyl-sn-glycero-3-phosphoglycerol (n-C12:0) + H2O -> Dodecanoate (n-C12:0) + Glycerophosphoglycerol + H+  (periplasm)
   Genes: WP_013835610.1

62. Phosphatidylglycerol phosphate phosphatase (periplasm, n-C16:0) (PGPP160pp), EC 3.1.3.27
   H2O + Phosphatidylglycerophosphate (dihexadecanoyl, n-C16:0) -> Phosphatidylglycerol (dihexadecanoyl, n-C16:0) + Phosphate  (periplasm)
   Genes: WP_013835228.1

63. Phospholipase A2 (phosphatidylglycerol, n-C16:0) (periplasm) (PLIPA2G160pp)
   H2O + Phosphatidylglycerol (dihexadecanoyl, n-C16:0) -> 1-Acyl-sn-glycero-3-phosphoglycerol (n-C16:0) + H+ + Hexadecanoate (n-C16:0)  (periplasm)

64. Lysophospholipase L1 (2-acylglycerophosphoglycerol, n-C16:0) (periplasm) (LPLIPAL1G160pp)
   1-Acyl-sn-glycero-3-phosphoglycerol (n-C16:0) + H2O -> Glycerophosphoglycerol + H+ + Hexadecanoate (n-C16:0)  (periplasm)
   Genes: WP_013835610.1

65. Phosphatidylglycerol phosphate phosphatase (periplasm, n-C16:1) (PGPP161pp), EC 3.1.3.27
   H2O + Phosphatidylglycerophosphate (dihexadec-9-enoyl, n-C16:1) -> Phosphatidylglycerol (dihexadec-9-enoyl, n-C16:1) + Phosphate  (periplasm)
   Genes: WP_013835228.1

66. Phospholipase A2 (phosphatidylglycerol, n-C16:1) (periplasm) (PLIPA2G161pp)
   H2O + Phosphatidylglycerol (dihexadec-9-enoyl, n-C16:1) -> 1-Acyl-sn-glycero-3-phosphoglycerol (n-C16:1) + H+ + Hexadecenoate (n-C16:1)  (periplasm)

67. Lysophospholipase L1 (2-acylglycerophosphoglycerol, n-C16:1) (periplasm) (LPLIPAL1G161pp)
   1-Acyl-sn-glycero-3-phosphoglycerol (n-C16:1) + H2O -> Glycerophosphoglycerol + H+ + Hexadecenoate (n-C16:1)  (periplasm)
   Genes: WP_013835610.1

68. Phosphatidylglycerol phosphate phosphatase (periplasm, n-C18:0) (PGPP180pp), EC 3.1.3.27
   H2O + Phosphatidylglycerophosphate (dioctadecanoyl, n-C18:0) -> Phosphatidylglycerol (dioctadecanoyl, n-C18:0) + Phosphate  (periplasm)
   Genes: WP_013835228.1

69. Phospholipase A2 (phosphatidylglycerol, n-C18:0) (periplasm) (PLIPA2G180pp)
   H2O + Phosphatidylglycerol (dioctadecanoyl, n-C18:0) -> 1-Acyl-sn-glycero-3-phosphoglycerol (n-C18:0) + H+ + Octadecanoate (n-C18:0)  (periplasm)

70. Lysophospholipase L1 (2-acylglycerophosphoglycerol, n-C18:0) (periplasm) (LPLIPAL1G180pp)
   1-Acyl-sn-glycero-3-phosphoglycerol (n-C18:0) + H2O -> Glycerophosphoglycerol + H+ + Octadecanoate (n-C18:0)  (periplasm)
   Genes: WP_013835610.1

71. Phosphatidylglycerol phosphate phosphatase (periplasm, n-C18:1) (PGPP181pp), EC 3.1.3.27
   H2O + Phosphatidylglycerophosphate (dioctadec-11-enoyl, n-C18:1) -> Phosphatidylglycerol (dioctadec-11-enoyl, n-C18:1) + Phosphate  (periplasm)
   Genes: WP_013835228.1

72. Phospholipase A2 (phosphatidylglycerol, n-C18:1) (periplasm) (PLIPA2G181pp)
   H2O + Phosphatidylglycerol (dioctadec-11-enoyl, n-C18:1) -> 1-Acyl-sn-glycero-3-phosphoglycerol (n-C18:1) + H+ + Octadecenoate (n-C18:1)  (periplasm)

73. Lysophospholipase L1 (2-acylglycerophosphoglycerol, n-C18:1) (periplasm) (LPLIPAL1G181pp)
   1-Acyl-sn-glycero-3-phosphoglycerol (n-C18:1) + H2O -> Glycerophosphoglycerol + H+ + Octadecenoate (n-C18:1)  (periplasm)
   Genes: WP_013835610.1

74. Phospholipase A1 (phosphatidylethanolamine, n-C12:0) (periplasm) (PLIPA1E120pp)
   H2O + Phosphatidylethanolamine (didodecanoyl, n-C12:0) -> 2-Acyl-sn-glycero-3-phosphoethanolamine (n-C12:0) + Dodecanoate (n-C12:0) + H+  (periplasm)

75. Phospholipase A1 (phosphatidylethanolamine, n-C14:0) (periplasm) (PLIPA1E140pp)
   H2O + Phosphatidylethanolamine (ditetradecanoyl, n-C14:0) -> 2-Acyl-sn-glycero-3-phosphoethanolamine (n-C14:0) + H+ + Tetradecanoate (n-C14:0)  (periplasm)

76. Phospholipase A1 (phosphatidylethanolamine, n-C14:1) (periplasm) (PLIPA1E141pp)
   H2O + Phosphatidylethanolamine (ditetradec-7-enoyl, n-C14:1) -> 2-Acyl-sn-glycero-3-phosphoethanolamine (n-C14:1) + H+ + Tetradecenoate (n-C14:1)  (periplasm)

77. Phospholipase A1 (phosphatidylethanolamine, n-C16:1) (periplasm) (PLIPA1E161pp)
   H2O + Phosphatidylethanolamine (dihexadec-9enoyl, n-C16:1) -> 2-Acyl-sn-glycero-3-phosphoethanolamine (n-C16:1) + H+ + Hexadecenoate (n-C16:1)  (periplasm)

78. Phospholipase A1 (phosphatidylglycerol, n-C14:0) (periplasm) (PLIPA1G140pp)
   H2O + Phosphatidylglycerol (ditetradecanoyl, n-C14:0) -> 2-Acyl-sn-glycero-3-phosphoglycerol (n-C14:0) + H+ + Tetradecanoate (n-C14:0)  (periplasm)

79. Phospholipase A1 (phosphatidylglycerol, n-C14:1) (periplasm) (PLIPA1G141pp)
   H2O + Phosphatidylglycerol (ditetradec-7-enoyl, n-C14:1) -> 2-Acyl-sn-glycero-3-phosphoglycerol (n-C14:1) + H+ + Tetradecenoate (n-C14:1)  (periplasm)

80. Phospholipase A2 (phosphatidate, n-C12:0) (periplasm) (PLIPA2A120pp), EC 3.1.1.4
   H2O + 1,2-didodecanoyl-sn-glycerol 3-phosphate -> 1-dodecanoyl-sn-glycerol 3-phosphate + Dodecanoate (n-C12:0) + H+  (periplasm)

81. Lysophospholipase L1 (2-acylglycerophosphotidate, n-C12:0) (periplasm) (LPLIPAL1A120pp), EC 3.1.1.5
   1-dodecanoyl-sn-glycerol 3-phosphate + H2O -> Dodecanoate (n-C12:0) + Glycerol 3-phosphate + H+  (periplasm)
   Genes: WP_013835610.1

82. Phospholipase A2 (phosphatidate, n-C14:0) (periplasm) (PLIPA2A140pp), EC 3.1.1.4
   H2O + 1,2-ditetradecanoyl-sn-glycerol 3-phosphate -> 1-tetradecanoyl-sn-glycerol 3-phosphate + H+ + Tetradecanoate (n-C14:0)  (periplasm)

83. Lysophospholipase L1 (2-acylglycerophosphotidate, n-C14:0) (periplasm) (LPLIPAL1A140pp), EC 3.1.1.5
   1-tetradecanoyl-sn-glycerol 3-phosphate + H2O -> Glycerol 3-phosphate + H+ + Tetradecanoate (n-C14:0)  (periplasm)
   Genes: WP_013835610.1

84. Phospholipase A2 (phosphatidate, n-C14:1) (periplasm) (PLIPA2A141pp), EC 3.1.1.4
   H2O + 1,2-ditetradec-7-enoyl-sn-glycerol 3-phosphate -> 1-tetradec-7-enoyl-sn-glycerol 3-phosphate + H+ + Tetradecenoate (n-C14:1)  (periplasm)

85. Lysophospholipase L1 (2-acylglycerophosphotidate, n-C14:1) (periplasm) (LPLIPAL1A141pp), EC 3.1.1.5
   1-tetradec-7-enoyl-sn-glycerol 3-phosphate + H2O -> Glycerol 3-phosphate + H+ + Tetradecenoate (n-C14:1)  (periplasm)
   Genes: WP_013835610.1

86. Phospholipase A2 (phosphatidate, n-C16:0) (periplasm) (PLIPA2A160pp), EC 3.1.1.4
   H2O + 1,2-dihexadecanoyl-sn-glycerol 3-phosphate -> 1-hexadecanoyl-sn-glycerol 3-phosphate + H+ + Hexadecanoate (n-C16:0)  (periplasm)

87. Lysophospholipase L1 (2-acylglycerophosphotidate, n-C16:0) (periplasm) (LPLIPAL1A160pp), EC 3.1.1.5
   1-hexadecanoyl-sn-glycerol 3-phosphate + H2O -> Glycerol 3-phosphate + H+ + Hexadecanoate (n-C16:0)  (periplasm)
   Genes: WP_013835610.1

88. Phospholipase A2 (phosphatidate, n-C16:1) (periplasm) (PLIPA2A161pp)
   H2O + 1,2-dihexadec-9-enoyl-sn-glycerol 3-phosphate -> 1-hexadec-9-enoyl-sn-glycerol 3-phosphate + H+ + Hexadecenoate (n-C16:1)  (periplasm)

89. Lysophospholipase L1 (2-acylglycerophosphotidate, n-C16:1) (periplasm) (LPLIPAL1A161pp)
   1-hexadec-9-enoyl-sn-glycerol 3-phosphate + H2O -> Glycerol 3-phosphate + H+ + Hexadecenoate (n-C16:1)  (periplasm)
   Genes: WP_013835610.1

90. Phospholipase A2 (phosphatidate, n-C18:0) (periplasm) (PLIPA2A180pp), EC 3.1.1.4
   H2O + 1,2-dioctadecanoyl-sn-glycerol 3-phosphate -> 1-octadecanoyl-sn-glycerol 3-phosphate + H+ + Octadecanoate (n-C18:0)  (periplasm)

91. Lysophospholipase L1 (2-acylglycerophosphotidate, n-C18:0) (periplasm) (LPLIPAL1A180pp), EC 3.1.1.5
   1-octadecanoyl-sn-glycerol 3-phosphate + H2O -> Glycerol 3-phosphate + H+ + Octadecanoate (n-C18:0)  (periplasm)
   Genes: WP_013835610.1

92. Phospholipase A2 (phosphatidate, n-C18:1) (periplasm) (PLIPA2A181pp)
   H2O + 1,2-dioctadec-11-enoyl-sn-glycerol 3-phosphate -> 1-octadec-11-enoyl-sn-glycerol 3-phosphate + H+ + Octadecenoate (n-C18:1)  (periplasm)

93. Lysophospholipase L1 (2-acylglycerophosphotidate, n-C18:1) (periplasm) (LPLIPAL1A181pp)
   1-octadec-11-enoyl-sn-glycerol 3-phosphate + H2O -> Glycerol 3-phosphate + H+ + Octadecenoate (n-C18:1)  (periplasm)
   Genes: WP_013835610.1

94. Phospholipase A2 (phosphatidylethanolamine, n-C12:0) (periplasm) (PLIPA2E120pp)
   H2O + Phosphatidylethanolamine (didodecanoyl, n-C12:0) -> 1-Acyl-sn-glycero-3-phosphoethanolamine (n-C12:0) + Dodecanoate (n-C12:0) + H+  (periplasm)

95. Lysophospholipase L1 (2-acylglycerophosphoethanolamine, n-C12:0) (periplasm) (LPLIPAL1E120pp)
   1-Acyl-sn-glycero-3-phosphoethanolamine (n-C12:0) + H2O -> Dodecanoate (n-C12:0) + Sn-Glycero-3-phosphoethanolamine + H+  (periplasm)
   Genes: WP_013835610.1

96. Phospholipase A2 (phosphatidylethanolamine, n-C16:0) (periplasm) (PLIPA2E160pp)
   H2O + Phosphatidylethanolamine (dihexadecanoyl, n-C16:0) -> 1-Acyl-sn-glycero-3-phosphoethanolamine (n-C16:0) + H+ + Hexadecanoate (n-C16:0)  (periplasm)

97. Lysophospholipase L1 (2-acylglycerophosphoethanolamine, n-C16:0) (periplasm) (LPLIPAL1E160pp)
   1-Acyl-sn-glycero-3-phosphoethanolamine (n-C16:0) + H2O -> Sn-Glycero-3-phosphoethanolamine + H+ + Hexadecanoate (n-C16:0)  (periplasm)
   Genes: WP_013835610.1

98. Phospholipase A2 (phosphatidylethanolamine, n-C18:0) (periplasm) (PLIPA2E180pp)
   H2O + Phosphatidylethanolamine (dioctadecanoyl, n-C18:0) -> 1-Acyl-sn-glycero-3-phosphoethanolamine (n-C18:0) + H+ + Octadecanoate (n-C18:0)  (periplasm)

99. Lysophospholipase L1 (2-acylglycerophosphoethanolamine, n-C18:0) (periplasm) (LPLIPAL1E180pp)
   1-Acyl-sn-glycero-3-phosphoethanolamine (n-C18:0) + H2O -> Sn-Glycero-3-phosphoethanolamine + H+ + Octadecanoate (n-C18:0)  (periplasm)
   Genes: WP_013835610.1

100. Phospholipase A2 (phosphatidylethanolamine, n-C18:1) (periplasm) (PLIPA2E181pp)
   H2O + Phosphatidylethanolamine (dioctadec-11-enoyl, n-C18:1) -> 1-Acyl-sn-glycero-3-phosphoethanolamine (n-C18:1) + H+ + Octadecenoate (n-C18:1)  (periplasm)

101. Lysophospholipase L1 (2-acylglycerophosphoethanolamine, n-C18:1) (periplasm) (LPLIPAL1E181pp)
   1-Acyl-sn-glycero-3-phosphoethanolamine (n-C18:1) + H2O -> Sn-Glycero-3-phosphoethanolamine + H+ + Octadecenoate (n-C18:1)  (periplasm)
   Genes: WP_013835610.1